Organism: Candidatus Arsenophonus lipoptenae. Proteins placed by automatic annotation (unreviewed entries).

Sub-pathway: KDO(2)-lipid A from CMP-3-deoxy-D-manno-octulosonate and lipid IV(A)
Step 3 of 4: Kdo2-lipid IVA acyltransferase (EC 2.3.1.241). Genes: htrB (AUT07_00500, A0A0X9W703)
  an alpha-Kdo-(2->4)-alpha-Kdo-(2->6)-lipid IVA + a fatty acyl-[ACP] = an alpha-Kdo-(2->4)-alpha-Kdo-(2->6)-(acyl)-lipid IVA + holo-[ACP] [RHEA:69396]

Not placed at a step:
Other members. Genes: acpP (AUT07_00075, A0A0X9VTP0)

Pathway: KDO(2)-lipid A biosynthesis (glycolipid biosynthesis) in Candidatus Arsenophonus lipoptenae.
